siroheme biosynthesis

Organism: Ananas comosus
Source: PineappleCyc enzyme list, placed on PMN pathways by enzyme name (computationally predicted pathway/genome database)

Reactions in order:
1. S-adenosyl-L-methionine + uroporphyrinogen-III => H+ + S-adenosyl-L-homocysteine + precorrin-1 (EC 2.1.1.107; UROPORIIIMETHYLTRANSA-RXN)
   enzyme: S-adenosyl-L-methionine:uroporphyrinogen-III C-methyltransferase, encoded by Aco005353
2. S-adenosyl-L-methionine + precorrin-1 => S-adenosyl-L-homocysteine + precorrin-2 (EC 2.1.1.107; RXN-8675)
   enzyme: S-adenosyl-L-methionine:precorrin-1 C-methyltransferase, encoded by Aco005353
3. precorrin-2 + NAD+ => 2 H+ + sirohydrochlorin + NADH (EC 1.3.1.76; DIMETHUROPORDEHYDROG-RXN)
   no enzyme is linked to this step in the database
4. sirohydrochlorin + Fe2+ => 2 H+ + siroheme (EC 4.99.1.4; SIROHEME-FERROCHELAT-RXN)
   enzyme: sirohydrochlorin ferrochelatase, encoded by Aco031190, Aco010840, Aco010839

Genes (4): Aco005353, Aco031190, Aco010840, Aco010839

Identifier: PWY-5194
Pathway class: Porphyrin Compound Biosynthesis
Linked pathways: uroporphyrinogen-III -> tetrapyrrole biosynthesis I (from glutamate)
Evidence in the reference record: experimental

Summary (from the reference record of this pathway):
General background: Siroheme is an iron-containing isobacteriochlorin, a modified tetrapyrrole similar in structure to both heme and chlorophyll that was discovered in 1973 [PMID 4583265]. Siroheme is covalently coupled to an iron-sulfur cluster ([FeS]) to form an electronically integrated metallo-cofactor for delivering electrons to substrate. Siroheme biosynthesis starts by the same route as other tetrapyrroles (see tetrapyrrole biosynthesis I (from glutamate)) and branches out on the intermediate uroporphyrinogen-III. Methylation of uroporphyrinogen-III directs it toward siroheme biosynthesis (this pathway), a heme-like prosthetic group that is found in only two but indispensable plant enzymes, sulfite and nitrite reductases [PMID 9006913]. On the other side decarboxylation of uroporphyrinogen-III results in chlorophyllide a biosynthesis I (aerobic, light-dependent) [PMID 14633982] and/or heme biosynthesis II (anaerobic) [PMID 17416636]. About the pathway: For siroheme synthesis, methylation occurs at positions 2 and 7, forming dihydrosirohydrochlorin (also known as precorrin-2) [PMID 8953249] [PMID 9006913]. The enzyme that catalyzes this reaction(s), uroporphyrin III methyltransferase, requires S-adenosyl-L-methionine as a methyl donor, and has been located in the chloroplast which coincides with the localization of other tetrapyrrole biosynthetic enzymes as well as sulfite and nitrite reductase, for which siroheme constitutes a prosthetic group. For instance, through nitrate metabolism many diverse responses at the mRNA level in Arabidopsis thaliana have been demonstrated to occur that involve various enzymes of essential metabolic and signaling pathways [PMID 10948265]. In contrast to the trifunctional counterpart enzyme in bacteria the corresponding steps in plants are catalyzed by single enzymes [PMID 9006913]. The second step of the three step pathway to siroheme, the oxidation of precorrin-2 to sirohydrochlorin is catalyzed by precorrin-2 dehydrogenase, an enzyme that has not yet been characterized in plants. The final step, the chalation of ferrous iron to sirohydrochlorin forming siroheme is catalyzed by sirohydrochlorin ferrochelatase possessing an integral Fe-S center which has been discussed as indication to the close association with the metabolism of sulfur and iron [PMID 15545265].
